Organism: Methyloradius palustris Zm11, genome GCF_019703875.1 (Betaproteobacteria); 7 of 12 orthologous groups of one pathway present.

- RlmE, 23S rRNA U2552 (ribose-2'-O)-methylase RlmE/FtsJ (COG0293; EC 2.1.1.166): ZMTM_RS09300 (WP_221763612.1, 205 aa)
- RlmF, 23S rRNA A1618 N6-methylase RlmF (COG3129; EC 2.1.1.181): ZMTM_RS12955 (WP_221764242.1, 337 aa)
- RlmH, 23S rRNA pseudoU1915 N3-methylase RlmH (COG1576; EC 2.1.1.177): ZMTM_RS03300 (WP_221764913.1, 155 aa)
- RlmJ, 23S rRNA A2030 N6-methylase RlmJ (COG2961; EC 2.1.1.266): ZMTM_RS04760 (WP_221765168.1, 281 aa)
- RlmL, 23S rRNA G2445 N2-methylase RlmL (COG0116; EC 2.1.1.173): ZMTM_RS08245 (WP_221763427.1, 390 aa)
- RlmN, 23S rRNA A2503 and tRNA A37 adenine C2-methylase RlmN (COG0820; EC 2.1.1.192): ZMTM_RS07925 (WP_221763370.1, 377 aa)
- RluA, 23S rRNA- or tRNA-specific pseudouridine synthase RluA (COG0564; EC 5.4.99.28;EC 5.4.99.29): ZMTM_RS07545 (WP_221763306.1, 333 aa), ZMTM_RS07870 (WP_221763359.1, 356 aa)
Not found in this genome: RlmK (COG1092), RlmM (COG2933), RlhA (COG0826), MrnC (COG1939), YhaM (COG3481)

Pathway or system: 23S rRNA modification.
